phenylethanol biosynthesis

Organism: Brachypodium distachyon
Source: BrachypodiumCyc table of 20230103 (computationally predicted pathway/genome database)

Reaction steps:
1. L-phenylalanine + H+ => 2-phenylethylamine + CO2 (EC 4.1.1.28, 4.1.1.53; PHENYLALANINE-DECARBOXYLASE-RXN)
   no enzyme is linked to this step in the database
2. 2-phenylethylamine + dioxygen + H2O => phenylacetaldehyde + ammonium + hydrogen peroxide (EC 1.4.3.21, 1.4.3.4; RXN-10817; location: periplasm (sensu Gram-negative Bacteria), cytosol)
   no enzyme is linked to this step in the database
3. H+ + L-phenylalanine + dioxygen + H2O => phenylacetaldehyde + ammonium + hydrogen peroxide + CO2 (EC 4.1.1.109; RXN-8990)
   enzyme: phenylacetaldehyde synthase, encoded by Bradi3g14765
4. phenylacetaldehyde + NADPH + H+ => 2-phenylethanol + NADP+ (EC 1.1.1; RXN-13536)
   no enzyme is linked to this step in the database
   follows step 2
5. H+ + phenylacetaldehyde + NADH <=> 2-phenylethanol + NAD+ (EC 1.1.1.1; RXN-7700)
   no enzyme is linked to this step in the database
   follows step 3, 2

Genes (1): Bradi3g14765

Identifier: PWY-5751
Synonyms: phenyacetaldehyde biosynthesis; phenylacetaldehyde and phenylethanol biosynthesis
Pathway class: Aromatic Compound Biosynthesis; Phenylpropanoid Derivative Biosynthesis
Evidence in the reference record: computational

Summary (from the reference record of this pathway):
Plant volatiles serve many functions including contributing to aroma, flavor and scents of plant parts [PMID 16469917]. They are produced in the terminal branches of primary metabolism and a single reaction and enzyme can convert a primary metabolite into a volatile compound. Phenylacetaldehyde and 2-phenylethanol are aroma volatiles derived from phenylalanine [PMID 16698923]. Both compounds have pleasent fruity, floral smells and are major contributors in the scent in many flowers. They are also powerful insect attractants and each attract different sets of pollinating and predatory insects. In tomato these compounds are a major influence on the fruits flavor. Despite the multiple roles these compounds play, little is known about their biosynthesis in plants. In yeast, 2-phenylethanol is produced from phenylalanine via phenylpyruvate and 2-phenylacetaldehyde. In petunia and tomato the biosynthesis of 2-phenylethanol appears to evolved into distinct pathways. The tomato enzymes catalyze the simple conversion of phenylalanine to phenylethylamine, whereas the petunia enzyme is a complex one and catalyzes the efficient coupling of phenylalanine decarboxylation to oxidation and generates phenylacetaldehyde, ammonia, hydrogen peroxide and CO2 in stoichometric amounts [PMID 16766535].
